# Cellular respiration > oxidative phosphorylation > NADH dehydrogenase complex > module P (proton translocation) > component ND3/NQO7

Organism: Cucumis sativus L.
Source: MapMan bin assignment (PLAZA 5.0)

Genes assigned to this bin (1):
- CsaV3_UNG208560

Identifier: 2.4.1.3.3
Parent bin: Cellular respiration > oxidative phosphorylation > NADH dehydrogenase complex > module P (proton translocation)
